Pathway: RNA polymerase - Chitinophaga sp. MD30
KEGG pathway chim03020
Organism: Chitinophaga sp. MD30 (Prokaryotes > Bacteria > Bacteroidota > Chitinophaga)
The steps and any description are KEGG's general ones. This genome's genes are matched to them by orthology.
Class: Genetic Information Processing > Transcription

Genes
- rpoB (CK934_10715): (GenBank) DNA-directed RNA polymerase subunit beta [K03043; EC 2.7.7.6]
- rpoC (CK934_10720): (GenBank) DNA-directed RNA polymerase subunit beta' [K03046; EC 2.7.7.6]
- CK934_10280: DNA-directed RNA polymerase subunit alpha [K03040; EC 2.7.7.6]
